Pyruvate fermentation in Rarobacter faecitabidus

Class: Fermentation. Proteins placed by automatic annotation (unreviewed entries).

Sub-pathway: formate from pyruvate
Step 1 of 1: formate C-acetyltransferase (EC 2.3.1.54). Genes: FB461_1066 (A0A542ZWJ3)
  formate + acetyl-CoA = pyruvate + CoA [RHEA:11844]
